A KEGG organism pathway
Organism: Pezoporus occidentalis (night parrot) (Eukaryotes > Animals > Birds > Psittaciformes)
Derived from the reference map by orthology, which does not show that the pathway is active here.
Only part of this genome's gene assignments is listed here.

Interactions and regulation (reference wiring, genes placed by orthology)
  Calcium cation activates CALM2/CALML4/134171713 [CALM].
  CALM2/CALML4/134171713 [CALM] activates MYLK/MYLK4/MYLK3.
  MYLK/MYLK4/MYLK3 activates MYL6 by phosphorylation.
  L-Noradrenaline activates ADRA1B/ADRA1D.
  ADRA1B/ADRA1D activates GNA11/134175232 [GNAQ] and GNA13.
  GNA11/134175232 [GNAQ] activates PLA2G12B group (PLA2G12B, PLA2G10, PLA2G1B, PLA2G12A, 134165772 [PLA2G]) and PLCB4/PLCB1/PLCB2.
  PLA2G12B group activates Arachidonate.
  PLCB4/PLCB1/PLCB2 activates D-myo-Inositol 1,4,5-trisphosphate and Diacylglycerol.
  D-myo-Inositol 1,4,5-trisphosphate activates ITPR1/ITPR2.
  Diacylglycerol activates PRKCA group (PRKCA, PRKCB, PRKCG, PRKCD, PRKCE, PRKCQ).
  PRKCA group activates BRAF/RAF1.
  BRAF/RAF1 activates MAP2K1/MAP2K2 by phosphorylation.
  MAP2K1/MAP2K2 activates MAPK1 by phosphorylation.
  MAPK1 activates CALD1 by phosphorylation.
  GNA13 activates AVPR1A/AVPR1B and ARHGEF12/ARHGEF11.
  AVPR1A/AVPR1B activates GNA11/134175232 [GNAQ].
  ARHGEF12/ARHGEF11 activates RHOA.
  RHOA activates ROCK1.
  ROCK1 inhibits PPP1CC group (PPP1CC, PPP1CA, PPP1CB, PPP1R12A, PPP1R12B).
  PPP1CC group inhibits MYL6 by dephosphorylation.
  20-HETE inhibits KCNMA1.
  134174838 [AVP] activates AVPR1A/AVPR1B.
  Adenosine activates ADORA2A/ADORA2B.
  ADORA2A/ADORA2B activates GNAS.
  GNAS activates ADCY1 group (ADCY1, ADCY2, ADCY3, ADCY5, ADCY6, ADCY7, ADCY8, ADCY9).
  ADCY1 group activates 3',5'-Cyclic AMP.
  3',5'-Cyclic AMP activates PRKACB.
  PRKACB activates KCNMA1.
  PRKACB inhibits MYLK/MYLK4/MYLK3 and ITPR1/ITPR2.
  AGTR1 activates GNA11/134175232 [GNAQ] and GNA13.
  EDNRA activates GNA11/134175232 [GNAQ] and GNA13.
  14,15-EET/11,12-EET/8,9-EET activates KCNMA1.
  Nitric oxide activates GUCY1A1 group (GUCY1A1, GUCY1A2, GUCY1B1, 134174188 [GUCY1B]).
  GUCY1A1 group activates 3',5'-Cyclic GMP.
  3',5'-Cyclic GMP activates PRKG1.
  PRKG1 activates KCNMA1 and PPP1CC group.

Genes
  MYLK (134157761): myosin-light-chain kinase [K00907; EC 2.7.11.18]
  MYLK4 (134163160): myosin-light-chain kinase [K00907; EC 2.7.11.18]
  MYLK3 (134167399): myosin-light-chain kinase [K00907; EC 2.7.11.18]
  PLA2G12B (134160009): secretory phospholipase A2 [K01047; EC 3.1.1.4]
  PLA2G10 (134160151): secretory phospholipase A2 [K01047; EC 3.1.1.4]
  134165772: secretory phospholipase A2 [K01047; EC 3.1.1.4]
  PLA2G1B (134170321): secretory phospholipase A2 [K01047; EC 3.1.1.4]
  PLA2G12A (134172998): secretory phospholipase A2 [K01047; EC 3.1.1.4]
  134171713: calmodulin [K02183]
  CALM2 (134173231): calmodulin [K02183]
  CALML4 (134176031): calmodulin [K02183]
  PRKCA (134160514): classical protein kinase C alpha type [K02677; EC 2.7.11.13]
  ADRA1B (134156914): adrenergic receptor alpha-1B [K04136]
  ADRA1D (134174834): adrenergic receptor alpha-1D [K04137]
  AGTR1 (134155577): angiotensin II receptor type 1 [K04166]
  EDNRA (134155552): endothelin receptor type A [K04197]
  AVPR1A (134159005): arginine vasopressin receptor 1A [K04226]
  AVPR1B (134157063): arginine vasopressin receptor 1B [K04227]
  ADORA2A (134170160): adenosine receptor A2a [K04266]
  ADORA2B (134165520): adenosine receptor A2b [K04267]
  PRKACB (134159837): protein kinase A [K04345; EC 2.7.11.11]
  BRAF (134162533): B-Raf proto-oncogene serine/threonine-protein kinase [K04365; EC 2.7.11.1]
  RAF1 (134164591): RAF proto-oncogene serine/threonine-protein kinase [K04366; EC 2.7.11.1]
  MAP2K1 (134155031): mitogen-activated protein kinase kinase 1 [K04368; EC 2.7.12.2]
  MAP2K2 (134166987): mitogen-activated protein kinase kinase 2 [K04369; EC 2.7.12.2]
  MAPK1 (134170228): mitogen-activated protein kinase 1/3 [K04371; EC 2.7.11.24]
  RHOA (134159571): Ras homolog gene family, member A [K04513]
  ROCK1 (134171009): Rho-associated protein kinase 1 [K04514; EC 2.7.11.39]
  GNAS (134156257): guanine nucleotide-binding protein G(s) subunit alpha [K04632]
  134175232: guanine nucleotide-binding protein G(q) subunit alpha [K04634]
  GNA11 (134166916): guanine nucleotide-binding protein subunit alpha-11 [K04635]
  GNA13 (134160511): guanine nucleotide-binding protein subunit alpha-13 [K04639]
  CACNA1C (134162615): voltage-dependent calcium channel L type alpha-1C [K04850]
  CACNA1D (134159576): voltage-dependent calcium channel L type alpha-1D [K04851]
  CACNA1S (134171893): voltage-dependent calcium channel L type alpha-1S [K04857]
  KCNMA1 (134160722): potassium large conductance calcium-activated channel subfamily M alpha member 1 [K04936]
  ITPR1 (134169639): inositol 1,4,5-triphosphate receptor type 1 [K04958]
  ITPR2 (134172058): inositol 1,4,5-triphosphate receptor type 2 [K04959]
  134174838: arginine vasopressin [K05242]
  PLCB4 (134159371): phosphatidylinositol phospholipase C, beta [K05858; EC 3.1.4.11]
  PLCB1 (134159403): phosphatidylinositol phospholipase C, beta [K05858; EC 3.1.4.11]
  PLCB2 (134166034): phosphatidylinositol phospholipase C, beta [K05858; EC 3.1.4.11]
  PRKCD (134159391): novel protein kinase C delta type [K06068; EC 2.7.11.13]
  PPP1CC (134161501): serine/threonine-protein phosphatase PP1 catalytic subunit [K06269; EC 3.1.3.16]
  PPP1CA (134170661): serine/threonine-protein phosphatase PP1 catalytic subunit [K06269; EC 3.1.3.16]
  PPP1CB (134173232): serine/threonine-protein phosphatase PP1 catalytic subunit [K06269; EC 3.1.3.16]
  PPP1R12A (134161195): protein phosphatase 1 regulatory subunit 12A [K06270]
  PRKG1 (134173655): cGMP-dependent protein kinase 1 [K07376; EC 2.7.11.12]
  ARHGEF12 (134163074): Rho guanine nucleotide exchange factor 12 [K07532]
  ADCY1 (134167098): adenylate cyclase 1 [K08041; EC 4.6.1.1]
  ADCY2 (134159671): adenylate cyclase 2 [K08042; EC 4.6.1.1]
  ADCY3 (134163599): adenylate cyclase 3 [K08043; EC 4.6.1.1]
  ADCY5 (134157762): adenylate cyclase 5 [K08045; EC 4.6.1.1]
  ADCY6 (134169781): adenylate cyclase 6 [K08046; EC 4.6.1.1]
  ADCY7 (134164880): adenylate cyclase 7 [K08047; EC 4.6.1.1]
  ADCY8 (134167877): adenylate cyclase 8 [K08048; EC 4.6.1.1]
  ADCY9 (134172437): adenylate cyclase 9 [K08049; EC 4.6.1.1]
  MYH9 (134155438): myosin heavy chain 9/10/11/14 [K10352]
  MYH10 (134159522): myosin heavy chain 9/10/11/14 [K10352]
  MYH11 (134172181): myosin heavy chain 9/10/11/14 [K10352]
  GUCY1A1 (134155593): guanylate cyclase soluble subunit alpha [K12318; EC 4.6.1.2]
  GUCY1A2 (134161962): guanylate cyclase soluble subunit alpha [K12318; EC 4.6.1.2]
  GUCY1B1 (134157094): guanylate cyclase soluble subunit beta [K12319; EC 4.6.1.2]
  134174188: guanylate cyclase soluble subunit beta [K12319; EC 4.6.1.2]
  CALD1 (134162620): caldesmon [K12327]
  PPP1R12B (134166847): protein phosphatase 1 regulatory subunit 12B [K12329]
  ARHGEF11 (134170904): Rho guanine nucleotide exchange factor 11 [K12331]
  NPPC (134167375): natriuretic peptide C [K12336]
  MYL6 (134159900): myosin light chain 6 [K12751]
  PRKCE (134173220): novel protein kinase C epsilon type [K18050; EC 2.7.11.13]
  PRKCQ (134166789): novel protein kinase C theta type [K18052; EC 2.7.11.13]
  PRKCB (134161689): classical protein kinase C beta type [K19662; EC 2.7.11.13]
  PRKCG (134174504): classical protein kinase C gamma type [K19663; EC 2.7.11.13]

Name of this pathway: Vascular smooth muscle contraction - Pezoporus occidentalis (night parrot)
KEGG pathway pocc04270
Class: Organismal Systems > Circulatory system
